Riboflavin biosynthesis in Anaerosacchariphilus polymeriproducens

Class: Cofactor biosynthesis. Proteins placed by automatic annotation (unreviewed entries).

Sub-pathway: 2-hydroxy-3-oxobutyl phosphate from D-ribulose 5-phosphate
Step 1 of 1: 3,4-dihydroxy-2-butanone-4-phosphate synthase (EC 4.1.99.12); GTP cyclohydrolase II (EC 3.5.4.25). Genes: ribBA (DWV06_06260, A0A371AWF2)
  D-ribulose 5-phosphate = (2S)-2-hydroxy-3-oxobutyl phosphate + formate + H(+) [RHEA:18457]
  GTP + 4 H2O = 2,5-diamino-6-hydroxy-4-(5-phosphoribosylamino)-pyrimidine + formate + 2 phosphate + 3 H(+) [RHEA:23704]

Sub-pathway: 5-amino-6-(D-ribitylamino)uracil from GTP
Step 2 of 4: diaminohydroxyphosphoribosylaminopyrimidine deaminase (EC 3.5.4.26); 5-amino-6-(5-phosphoribosylamino)uracil reductase (EC 1.1.1.193). Genes: ribD (DWV06_06270, A0A371AWI9)
  2,5-diamino-6-hydroxy-4-(5-phosphoribosylamino)-pyrimidine + H2O + H(+) = 5-amino-6-(5-phospho-D-ribosylamino)uracil + NH4(+) [RHEA:21868]
  5-amino-6-(5-phospho-D-ribitylamino)uracil + NADP(+) = 5-amino-6-(5-phospho-D-ribosylamino)uracil + NADPH + H(+) [RHEA:17845]

Sub-pathway: riboflavin from 2-hydroxy-3-oxobutyl phosphate and 5-amino-6-(D-ribitylamino)uracil
Step 1 of 2: 6,7-dimethyl-8-ribityllumazine synthase (EC 2.5.1.78). Genes: ribH (DWV06_06255, A0A371AWD7)
  (2S)-2-hydroxy-3-oxobutyl phosphate + 5-amino-6-(D-ribitylamino)uracil = 6,7-dimethyl-8-(1-D-ribityl)lumazine + phosphate + 2 H2O + H(+) [RHEA:26152]
